Organism: Triticum aestivum
Source: MapMan bin assignment (PLAZA 5.0)

Genes assigned to this bin (2):
- LOC100049034 (protein SGT1 homolog)
- LOC123070173 (protein SGT1 homolog)

MapMan bin: Protein homeostasis > protein quality control > Hsp90 chaperone system > Hsp90-co-chaperone (SGT1)
Identifier: 19.1.6.3
Parent bin: Protein homeostasis > protein quality control > Hsp90 chaperone system
